Organism: Drosophila virilis. Proteins placed by automatic annotation (unreviewed entries).

Sub-pathway: pyridoxine 5'-phosphate from D-erythrose 4-phosphate
Step 3 of 5: phosphoserine transaminase (EC 2.6.1.52). Genes: Dvir\GJ14513 (Dvir_GJ14513, B4MBU3)
  O-phospho-L-serine + 2-oxoglutarate = 3-phosphooxypyruvate + L-glutamate [RHEA:14329]
  4-(phosphooxy)-L-threonine + 2-oxoglutarate = (R)-3-hydroxy-2-oxo-4-phosphooxybutanoate + L-glutamate [RHEA:16573]

Pathway: pyridoxine 5'-phosphate biosynthesis (cofactor biosynthesis) in Drosophila virilis.
